Organism: Rattus norvegicus (translated from human by orthology)
Evidence: text mining, prediction, high-throughput screens or automatic expansion of pathway diagrams; not curated as such by hand

Text-mined or predicted regulation:
1. Transcription factors without a cited paper, each regulates transcription of [this gene product]: Egr1, Foxa1, Tfap2c, Zfp263 [PAZAR, DoRothEA confidence D]

Target: Syngr3
Identifier: D4ABK1